Reactions with no subsystem in Massilia namucuonensis CGMCC 1 11014
Subsystem of EMBL GEMs Massilia namucuonensis CGMCC 1 11014, a genome-scale metabolic model of Massilia namucuonensis CGMCC 1 11014. It holds 21 reactions and 16 genes.

1. Alcohol dehydrogenase (propanol), EC 1.1.1.202
   Nicotinamide adenine dinucleotide + 1-Propanol <-> H+ + Nicotinamide adenine dinucleotide - reduced + Propanal  (cytosol)
   Genes: WP_093553991.1

2. Arsenate reductase (thioredoxin), EC 1.20.4.4
   Arsenate + Reduced thioredoxin -> Arsenite + H2O + Oxidized thioredoxin  (cytosol)
   Genes: WP_093553905.1

3. CYSS2, EC 2.5.1.47
   O-Acetyl-L-serine + Thiosulfate -> Acetate + S-Sulfo-L-cysteine  (cytosol)
   Genes: WP_093555468.1

4. 3 hydroxyacyl CoA dehydratase  3 hydroxydodecanoyl CoA
   (S)-3-Hydroxydodecanoyl-CoA <-> H2O + Trans Dodec 2 enoyl CoA  (cytosol)
   Genes: WP_093557213.1

5. NAD(P)H-flavin oxidoreductase, EC 1.5.1.39
   Reduced FMN + Nicotinamide adenine dinucleotide phosphate -> FMN + H+ + Nicotinamide adenine dinucleotide phosphate - reduced  (cytosol)
   Genes: WP_093554742.1

6. Glutaredoxin reductase, EC 1.8.4.2
   Glutaredoxin (oxidized) + 2 Reduced glutathione -> Glutaredoxin (reduced) + Oxidized glutathione  (cytosol)
   Genes: WP_093557566.1 or WP_093558556.1

7. Glutathione peroxidase
   Oxidized glutathione + 2 H2O <-> 2 Reduced glutathione + Hydrogen peroxide  (extracellular space)
   Genes: WP_093552472.1

8. 3 hydroxyacyl CoA dehydrogenase  acetoacetyl CoA
   Acetoacetyl-CoA + H+ + Nicotinamide adenine dinucleotide - reduced <-> Nicotinamide adenine dinucleotide + S 3 Hydroxybutyryl CoA  (cytosol)
   Genes: WP_093556818.1

9. 3 hydroxyacyl CoA dehydratase  3 hydroxybutanoyl CoA
   S 3 Hydroxybutyryl CoA <-> Crotonoyl-CoA + H2O  (cytosol)
   Genes: WP_093557213.1

10. 3-ketoacyl-CoA thiolase, EC 2.3.1.9
   3-Oxohexanoyl-CoA + Coenzyme A -> Acetyl-CoA + Butanoyl-CoA  (cytosol)
   Genes: WP_093557559.1 or WP_093559218.1 or WP_093560267.1

11. Hydroxymethylglutaryl CoA synthase (ir), EC 2.3.3.10
   Acetoacetyl-CoA + Acetyl-CoA + H2O -> Coenzyme A + H+ + Hydroxymethylglutaryl CoA  (cytosol)

12. 3-ketoacyl-CoA thiolase, EC 2.3.1.9
   3-Oxooctanoyl-CoA + Coenzyme A -> Acetyl-CoA + Hexanoyl-CoA (n-C6:0CoA)  (cytosol)
   Genes: WP_093559218.1 or WP_093560267.1

13. 3-ketoacyl-CoA thiolase, EC 2.3.1.9
   3-Oxodecanoyl-CoA + Coenzyme A -> Acetyl-CoA + Octanoyl-CoA (n-C8:0CoA)  (cytosol)
   Genes: WP_093559218.1 or WP_093560267.1

14. 3-ketoacyl-CoA thiolase, EC 2.3.1.9
   3-Oxododecanoyl-CoA + Coenzyme A -> Acetyl-CoA + Decanoyl-CoA (n-C10:0CoA)  (cytosol)
   Genes: WP_093559218.1 or WP_093560267.1

15. 3-ketoacyl-CoA thiolase, EC 2.3.1.9
   3-Oxotetradecanoyl-CoA + Coenzyme A -> Acetyl-CoA + Dodecanoyl-CoA (n-C12:0CoA)  (cytosol)
   Genes: WP_093559218.1 or WP_093560267.1

16. 3-ketoacyl-CoA thiolase, EC 2.3.1.9
   3-Oxohexadecanoyl-CoA + Coenzyme A -> Acetyl-CoA + Tetradecanoyl-CoA (n-C14:0CoA)  (cytosol)
   Genes: WP_093559218.1 or WP_093560267.1

17. OP4ENH3, EC 4.2.1.80
   H2O + 2-Oxopent-4-enoate -> 4-Hydroxy-2-oxopentanoate  (cytosol)
   Genes: WP_093561321.1

18. HOPNTAL3, EC 4.1.3.39
   4-Hydroxy-2-oxopentanoate -> Acetaldehyde + Pyruvate  (cytosol)
   Genes: WP_093561325.1

19. Phosphoglycerate mutase, EC 5.4.2.12
   3-Phospho-D-glycerate <-> D-Glycerate 2-phosphate  (cytosol)
   Genes: WP_093552340.1

20. Succinyldiaminopimelate transaminase, EC 2.6.1.17
   L-Glutamate + N-Succinyl-2-L-amino-6-oxoheptanedioate -> 2-Oxoglutarate + N-Succinyl-LL-2,6-diaminoheptanedioate  (cytosol)
   Genes: WP_093557930.1

21. Biomass reaction
   0.000215957 10-Formyltetrahydrofolate + 0.497466 L-Alanine + 0.000215957 S-Adenosyl-L-methionine + 0.286451 L-Arginine + 0.233442 L-Asparagine + 0.233442 L-Aspartate + 52.4155 ATP + 0.00504062 Calcium + 0.00504062 Chloride + 0.000557809 Coenzyme A + 9.68419e-05 Co2+ + 0.129292 CTP + 0.000686609 Cu2+ + 0.0886878 L-Cysteine + 0.0253397 DATP + 0.0261638 DCTP + 0.0261638 DGTP + 0.0253397 DTTP + 0.000215957 Flavin adenine dinucleotide oxidized + 0.00650293 Fe2+ + 0.00756142 Fe3+ + 0.254849 L-Glutamine + 0.254849 L-Glutamate + 0.59329 Glycine + 0.208303 GTP + 47.0666 H2O + 0.0917461 L-Histidine + 0.281354 L-Isoleucine + 0.189029 Potassium + 0.436303 L-Leucine + 0.332324 L-Lysine + 0.148832 L-Methionine + 0.00840103 Magnesium + 0.000215957 5,10-Methylenetetrahydrofolate + 0.000669178 Mn2+ + 9.68419e-05 Menaquinol 8 + 0.00177318 Nicotinamide adenine dinucleotide + 0.000432883 Nicotinamide adenine dinucleotide phosphate + 0.179414 L-Phenylalanine + 0.214074 L-Proline + 0.000215957 Pyridoxal 5'-phosphate + 0.000215957 Riboflavin + 0.208977 L-Serine + 0.004201 Sulfate + 0.000215957 5,6,7,8-Tetrahydrofolate + 0.000215957 Thiamine diphosphate + 0.245675 L-Threonine + 0.0550478 L-Tryptophan + 0.133541 L-Tyrosine + 0.0968419 Undecaprenyl-diphospho-N-acetylmuramoyl-(N-acetylglucosamine)-L-ala-D-glu-meso-2,6-diaminopimeloyl-D-ala-D-ala + 0.139553 UTP + 0.409798 L-Valine + 0.000330231 Zinc -> 52.2462 ADP + 52.2462 H+ + 52.242 Phosphate + 0.749462 Diphosphate  (cytosol)